Carbohydrates and related molecules in Rhodococcus zopfii NBRC 100606 JCM 9919
Subsystem of EMBL GEMs Rhodococcus zopfii NBRC 100606 JCM 9919, a genome-scale metabolic model of Rhodococcus zopfii NBRC 100606 JCM 9919. It holds 7 reactions and 3 genes.
The model file names no subsystems; reactions are grouped by the subsystem or pathway that their identifiers have in BiGG, VMH, KEGG or MetaCyc, so a group may be only a fragment of its pathway.

reaction | equation | compartment | EC | gene rule | PMID
Aldehyde dehydrogenase  propanal  NAD | H2O + NAD+ + Propanal -> 2 H+ + NADH + Propionate (n-C3:0) | cytosol | - | WP_072814077.1 | -
Aldehyde dehydrogenase  aminoacetaldehyde  NAD | H2O + NAD+ + Aminoacetaldehyde -> Glycine + H+ + NADH | cytosol | - | WP_072814077.1 | -
Aldehyde dehydrogenase  hexanal  NAD | H2O + NAD+ + Hexanal -> 2 H+ + Hexanoate (n-C6:0) + NADH | cytosol | 1.2.1.3, 1.2.1.36, 1.2.1.48 | WP_072814077.1 | -
Beta glucosidase  cellobiose | H2O + Cellobiose -> 2 D-Glucose | extracellular space | 3.2.1.21, 3.2.1.74 | WP_072813199.1 | -
Beta glucosidase  methyl alpha D glucoside | H2O + Alpha Methyl D glucoside -> D-Glucose + Methanol | extracellular space | 3.2.1.21 | WP_072813199.1 | -
Beta glucosidase | H2O + Beta Methylglucoside -> D-Glucose + Methanol | extracellular space | 3.2.1.21 | WP_072813199.1 | -
FORAMD | H2O + Formamide -> Formate + Ammonium | cytosol | 3.5.1.49 | WP_072812946.1 | -

Genes: WP_072814077.1, WP_072813199.1, WP_072812946.1